Organism: Vaccinium macrocarpon
Source: MapMan bin assignment (PLAZA 5.0)

Genes assigned to this bin (4):
vmacro15869, vmacro08937, vmacro03826, vmacro14639

MapMan bin: RNA biosynthesis > transcriptional regulation > B3  transcription factor superfamily > transcription factor (LAV-VAL)
Identifier: 15.5.5.4
Parent bin: RNA biosynthesis > transcriptional regulation > B3  transcription factor superfamily
